Regulon: LOC_Os11g29870 targets
Species: Oryza sativa Japonica Group
Database: PlantRegMap

Genes with the motif in their promoter (960):
ChrSy.fgenesh.gene.16 ChrSy.fgenesh.gene.47 ChrUn.fgenesh.gene.86 ChrUn.fgenesh.gene.93 CPK24 LOC_Os01g01160 LOC_Os01g01740 LOC_Os01g01925 LOC_Os01g02590 LOC_Os01g02600 LOC_Os01g02690 LOC_Os01g02760 LOC_Os01g03220 LOC_Os01g03310 LOC_Os01g03710 LOC_Os01g03810 LOC_Os01g05540 LOC_Os01g06130 LOC_Os01g07212 LOC_Os01g08170 LOC_Os01g09080 LOC_Os01g09290 LOC_Os01g09730 LOC_Os01g11660 LOC_Os01g11700
LOC_Os01g13340 LOC_Os01g14020 LOC_Os01g14250 LOC_Os01g14820 LOC_Os01g14900 LOC_Os01g15010 LOC_Os01g15130 LOC_Os01g15530 LOC_Os01g15890 LOC_Os01g15910 LOC_Os01g18110 LOC_Os01g18330 LOC_Os01g20730 LOC_Os01g20940 LOC_Os01g20950 LOC_Os01g21440 LOC_Os01g22230 LOC_Os01g22590 LOC_Os01g23620 LOC_Os01g24370 LOC_Os01g24800 LOC_Os01g25030 LOC_Os01g25189 LOC_Os01g27050 LOC_Os01g27130
LOC_Os01g27620 LOC_Os01g28882 LOC_Os01g29280 LOC_Os01g32310 LOC_Os01g33360 LOC_Os01g35230 LOC_Os01g36080 LOC_Os01g36820 LOC_Os01g37020 LOC_Os01g37530 LOC_Os01g38000 LOC_Os01g38270 LOC_Os01g38990 LOC_Os01g41220 LOC_Os01g41430 LOC_Os01g41930 LOC_Os01g43550 LOC_Os01g43720 LOC_Os01g46820 LOC_Os01g47190 LOC_Os01g48180 LOC_Os01g49370 LOC_Os01g49380 LOC_Os01g49760 LOC_Os01g50060
LOC_Os01g51754 LOC_Os01g52110 LOC_Os01g52120 LOC_Os01g52250 LOC_Os01g52330 LOC_Os01g53810 LOC_Os01g55570 LOC_Os01g58080 LOC_Os01g59440 LOC_Os01g59550 LOC_Os01g59750 LOC_Os01g59940 LOC_Os01g62490 LOC_Os01g62510 LOC_Os01g62520 LOC_Os01g62570 LOC_Os01g63810 LOC_Os01g65440 LOC_Os01g65470 LOC_Os01g66280 LOC_Os01g67054 LOC_Os01g68960 LOC_Os01g70000 LOC_Os01g70170 LOC_Os01g70370
LOC_Os01g70430 LOC_Os01g71000 LOC_Os01g71400 LOC_Os01g72360 LOC_Os01g72590 LOC_Os01g72760 LOC_Os01g72960 LOC_Os01g73250 LOC_Os01g73514 LOC_Os01g74410 LOC_Os01g74540 LOC_Os02g01275 LOC_Os02g01410 LOC_Os02g01890 LOC_Os02g02000 LOC_Os02g02530 LOC_Os02g02970 LOC_Os02g04530 LOC_Os02g04620 LOC_Os02g04710 LOC_Os02g05820 LOC_Os02g06290 LOC_Os02g06370 LOC_Os02g06990 LOC_Os02g08410
LOC_Os02g10780 LOC_Os02g10940 LOC_Os02g11870 LOC_Os02g11930 LOC_Os02g12050 LOC_Os02g12350 LOC_Os02g13030 LOC_Os02g13040 LOC_Os02g13650 LOC_Os02g13710 LOC_Os02g14510 LOC_Os02g15100 LOC_Os02g15420 LOC_Os02g15960 LOC_Os02g16740 LOC_Os02g17170 LOC_Os02g17320 LOC_Os02g17770 LOC_Os02g19660 LOC_Os02g20620 LOC_Os02g20740 LOC_Os02g21170 LOC_Os02g23823 LOC_Os02g25000 LOC_Os02g26290
LOC_Os02g27210 LOC_Os02g29200 LOC_Os02g29730 LOC_Os02g29740 LOC_Os02g29760 LOC_Os02g30140 LOC_Os02g30230 LOC_Os02g32690 LOC_Os02g32900 LOC_Os02g33500 LOC_Os02g33705 LOC_Os02g34120 LOC_Os02g34930 LOC_Os02g35440 LOC_Os02g35680 LOC_Os02g35920 LOC_Os02g36090 LOC_Os02g36264 LOC_Os02g36520 LOC_Os02g36710 LOC_Os02g36990 LOC_Os02g37160 LOC_Os02g37210 LOC_Os02g37940 LOC_Os02g38880
LOC_Os02g38900 LOC_Os02g38940 LOC_Os02g39520 LOC_Os02g40270 LOC_Os02g41900 LOC_Os02g42160 LOC_Os02g43210 LOC_Os02g44132 LOC_Os02g44134 LOC_Os02g44380 LOC_Os02g45040 LOC_Os02g45344 LOC_Os02g45890 LOC_Os02g49070 LOC_Os02g50420 LOC_Os02g51119 LOC_Os02g51130 LOC_Os02g51180 LOC_Os02g51460 LOC_Os02g51930 LOC_Os02g53140 LOC_Os02g53350 LOC_Os02g53430 LOC_Os02g54130 LOC_Os02g54830
LOC_Os02g55520 LOC_Os02g56420 LOC_Os02g57410 LOC_Os02g57580 LOC_Os02g57760 LOC_Os02g57810 LOC_Os02g58100 LOC_Os03g01230 LOC_Os03g01460 LOC_Os03g01670 LOC_Os03g01700 LOC_Os03g01870 LOC_Os03g02762 LOC_Os03g03280 LOC_Os03g05040 LOC_Os03g05049 LOC_Os03g05620 LOC_Os03g05710 LOC_Os03g07990 LOC_Os03g08770 LOC_Os03g09920 LOC_Os03g09970 LOC_Os03g10250 LOC_Os03g10360 LOC_Os03g10790
LOC_Os03g10900 LOC_Os03g11680 LOC_Os03g11890 LOC_Os03g11980 LOC_Os03g11990 LOC_Os03g13250 LOC_Os03g13590 LOC_Os03g16080 LOC_Os03g20740 LOC_Os03g22010 LOC_Os03g23890 LOC_Os03g24090 LOC_Os03g24170 LOC_Os03g24450 LOC_Os03g24510 LOC_Os03g25470 LOC_Os03g25770 LOC_Os03g26930 LOC_Os03g26980 LOC_Os03g27190 LOC_Os03g27340 LOC_Os03g27350 LOC_Os03g27460 LOC_Os03g28400 LOC_Os03g29150
LOC_Os03g29360 LOC_Os03g29920 LOC_Os03g30120 LOC_Os03g30200 LOC_Os03g32050 LOC_Os03g32450 LOC_Os03g35940 LOC_Os03g36120 LOC_Os03g37878 LOC_Os03g38710 LOC_Os03g39598 LOC_Os03g39980 LOC_Os03g40300 LOC_Os03g40310 LOC_Os03g41200 LOC_Os03g41400 LOC_Os03g43500 LOC_Os03g44560 LOC_Os03g47270 LOC_Os03g48235 LOC_Os03g48370 LOC_Os03g49310 LOC_Os03g50130 LOC_Os03g50860 LOC_Os03g51556
LOC_Os03g52130 LOC_Os03g53730 LOC_Os03g53740 LOC_Os03g54980 LOC_Os03g55890 LOC_Os03g58070 LOC_Os03g58420 LOC_Os03g58970 LOC_Os03g59040 LOC_Os03g59080 LOC_Os03g60430 LOC_Os03g60600 LOC_Os03g61170 LOC_Os03g61310 LOC_Os03g61760 LOC_Os03g61980 LOC_Os03g63090 LOC_Os03g63560 LOC_Os03g64010 LOC_Os03g64060 LOC_Os04g01510 LOC_Os04g01650 LOC_Os04g01730 LOC_Os04g03050 LOC_Os04g04890
LOC_Os04g08290 LOC_Os04g08310 LOC_Os04g08660 LOC_Os04g09590 LOC_Os04g09604 LOC_Os04g10310 LOC_Os04g11910 LOC_Os04g12730 LOC_Os04g14304 LOC_Os04g14450 LOC_Os04g16848 LOC_Os04g17030 LOC_Os04g17980 LOC_Os04g21750 LOC_Os04g22120 LOC_Os04g22340 LOC_Os04g22670 LOC_Os04g22870 LOC_Os04g23280 LOC_Os04g23410 LOC_Os04g23600 LOC_Os04g24110 LOC_Os04g25360 LOC_Os04g25510 LOC_Os04g25520
LOC_Os04g25990 LOC_Os04g26260 LOC_Os04g27300 LOC_Os04g28720 LOC_Os04g29030 LOC_Os04g29560 LOC_Os04g29760 LOC_Os04g29840 LOC_Os04g30030 LOC_Os04g30250 LOC_Os04g30420 LOC_Os04g30660 LOC_Os04g30840 LOC_Os04g31110 LOC_Os04g31360 LOC_Os04g31420 LOC_Os04g32320 LOC_Os04g32840 LOC_Os04g34720 LOC_Os04g34984 LOC_Os04g38120 LOC_Os04g38720 LOC_Os04g39270 LOC_Os04g41180 LOC_Os04g41260
LOC_Os04g41360 LOC_Os04g41970 LOC_Os04g42540 LOC_Os04g44020 LOC_Os04g44260 LOC_Os04g44950 LOC_Os04g45070 LOC_Os04g45180 LOC_Os04g47810 LOC_Os04g48130 LOC_Os04g49490 LOC_Os04g50196 LOC_Os04g51792 LOC_Os04g52210 LOC_Os04g52684 LOC_Os04g53000 LOC_Os04g54759 LOC_Os04g55850 LOC_Os04g56080 LOC_Os04g56130 LOC_Os04g56470 LOC_Os04g56480 LOC_Os04g57330 LOC_Os04g57550 LOC_Os04g58020
LOC_Os05g01090 LOC_Os05g01580 LOC_Os05g01880 LOC_Os05g01890 LOC_Os05g02010 LOC_Os05g02110 LOC_Os05g03060 LOC_Os05g03410 LOC_Os05g03590 LOC_Os05g04150 LOC_Os05g04584 LOC_Os05g04740 LOC_Os05g04930 LOC_Os05g05070 LOC_Os05g06460 LOC_Os05g06650 LOC_Os05g07140 LOC_Os05g07420 LOC_Os05g08280 LOC_Os05g08490 LOC_Os05g08540 LOC_Os05g08660 LOC_Os05g08990 LOC_Os05g10680 LOC_Os05g10750
LOC_Os05g11070 LOC_Os05g11270 LOC_Os05g11610 LOC_Os05g12050 LOC_Os05g12280 LOC_Os05g12800 LOC_Os05g14710 LOC_Os05g14960 LOC_Os05g16420 LOC_Os05g16450 LOC_Os05g18210 LOC_Os05g18940 LOC_Os05g19600 LOC_Os05g20870 LOC_Os05g22680 LOC_Os05g23140 LOC_Os05g23490 LOC_Os05g24200 LOC_Os05g26740 LOC_Os05g28404 LOC_Os05g29750 LOC_Os05g29790 LOC_Os05g29950 LOC_Os05g30760 LOC_Os05g30940
LOC_Os05g31170 LOC_Os05g31254 LOC_Os05g31650 LOC_Os05g31730 LOC_Os05g31780 LOC_Os05g32330 LOC_Os05g33590 LOC_Os05g33750 LOC_Os05g33890 LOC_Os05g34220 LOC_Os05g34550 LOC_Os05g35310 LOC_Os05g35800 LOC_Os05g36300 LOC_Os05g38590 LOC_Os05g38660 LOC_Os05g39050 LOC_Os05g43220 LOC_Os05g43590 LOC_Os05g43890 LOC_Os05g44030 LOC_Os05g44960 LOC_Os05g44990 LOC_Os05g45530 LOC_Os05g45900
LOC_Os05g46340 LOC_Os05g47920 LOC_Os05g48140 LOC_Os05g49840 LOC_Os05g49870 LOC_Os05g50700 LOC_Os05g50710 LOC_Os05g50720 LOC_Os05g50920 LOC_Os05g51100 LOC_Os05g51470 LOC_Os06g02240 LOC_Os06g04000 LOC_Os06g04410 LOC_Os06g04500 LOC_Os06g04600 LOC_Os06g05020 LOC_Os06g05880 LOC_Os06g06570 LOC_Os06g06620 LOC_Os06g06850 LOC_Os06g07350 LOC_Os06g07360 LOC_Os06g07540 LOC_Os06g08110
LOC_Os06g08190 LOC_Os06g08230 LOC_Os06g08910 LOC_Os06g09090 LOC_Os06g11030 LOC_Os06g11200 LOC_Os06g11940 LOC_Os06g13090 LOC_Os06g13280 LOC_Os06g15730 LOC_Os06g16640 LOC_Os06g16790 LOC_Os06g17250 LOC_Os06g17490 LOC_Os06g18000 LOC_Os06g18800 LOC_Os06g19010 LOC_Os06g19250 LOC_Os06g19500 LOC_Os06g20400 LOC_Os06g21320 LOC_Os06g22060 LOC_Os06g22100 LOC_Os06g22360 LOC_Os06g22440
LOC_Os06g22960 LOC_Os06g23140 LOC_Os06g23775 LOC_Os06g24420 LOC_Os06g24840 LOC_Os06g25190 LOC_Os06g25300 LOC_Os06g27870 LOC_Os06g29060 LOC_Os06g29540 LOC_Os06g30500 LOC_Os06g30650 LOC_Os06g30910 LOC_Os06g31120 LOC_Os06g32220 LOC_Os06g32320 LOC_Os06g33370 LOC_Os06g33930 LOC_Os06g34070 LOC_Os06g34430 LOC_Os06g34450 LOC_Os06g34850 LOC_Os06g35520 LOC_Os06g36270 LOC_Os06g36450
LOC_Os06g38070 LOC_Os06g38660 LOC_Os06g39704 LOC_Os06g39870 LOC_Os06g42164 LOC_Os06g42740 LOC_Os06g44040 LOC_Os06g44230 LOC_Os06g44310 LOC_Os06g44320 LOC_Os06g44360 LOC_Os06g44420 LOC_Os06g45310 LOC_Os06g45630 LOC_Os06g45950 LOC_Os06g47570 LOC_Os06g47580 LOC_Os06g47720 LOC_Os06g49800 LOC_Os06g50499 LOC_Os06g50530 LOC_Os07g01260 LOC_Os07g01420 LOC_Os07g02120 LOC_Os07g02330
LOC_Os07g02674 LOC_Os07g03600 LOC_Os07g03680 LOC_Os07g03810 LOC_Os07g04290 LOC_Os07g04440 LOC_Os07g05380 LOC_Os07g05540 LOC_Os07g05610 LOC_Os07g05660 LOC_Os07g06700 LOC_Os07g06900 LOC_Os07g07160 LOC_Os07g07715 LOC_Os07g07760 LOC_Os07g07780 LOC_Os07g08190 LOC_Os07g08350 LOC_Os07g09020 LOC_Os07g09080 LOC_Os07g09590 LOC_Os07g11230 LOC_Os07g17170 LOC_Os07g17400 LOC_Os07g18240
LOC_Os07g19310 LOC_Os07g19410 LOC_Os07g20300 LOC_Os07g23570 LOC_Os07g25870 LOC_Os07g26600 LOC_Os07g26730 LOC_Os07g27370 LOC_Os07g27650 LOC_Os07g28640 LOC_Os07g28940 LOC_Os07g28960 LOC_Os07g29570 LOC_Os07g29810 LOC_Os07g30670 LOC_Os07g31190 LOC_Os07g31560 LOC_Os07g32129 LOC_Os07g33150 LOC_Os07g33850 LOC_Os07g34270 LOC_Os07g34400 LOC_Os07g34710 LOC_Os07g35160 LOC_Os07g35500
LOC_Os07g35510 LOC_Os07g35580 LOC_Os07g35760 LOC_Os07g36750 LOC_Os07g37050 LOC_Os07g37270 LOC_Os07g38070 LOC_Os07g38610 LOC_Os07g38970 LOC_Os07g39210 LOC_Os07g39460 LOC_Os07g40224 LOC_Os07g40810 LOC_Os07g42430 LOC_Os07g42820 LOC_Os07g43120 LOC_Os07g43980 LOC_Os07g44000 LOC_Os07g44110 LOC_Os07g44200 LOC_Os07g44350 LOC_Os07g44780 LOC_Os07g44800 LOC_Os07g45330 LOC_Os07g46200
LOC_Os07g46780 LOC_Os07g48229 LOC_Os07g49120 LOC_Os07g49370 LOC_Os08g01110 LOC_Os08g01140 LOC_Os08g02850 LOC_Os08g03240 LOC_Os08g03320 LOC_Os08g04100 LOC_Os08g05340 LOC_Os08g05480 LOC_Os08g05500 LOC_Os08g05590 LOC_Os08g05830 LOC_Os08g06130 LOC_Os08g06250 LOC_Os08g06360 LOC_Os08g06490 LOC_Os08g07510 LOC_Os08g07590 LOC_Os08g08130 LOC_Os08g08190 LOC_Os08g08330 LOC_Os08g08340
LOC_Os08g08710 LOC_Os08g08750 LOC_Os08g09320 LOC_Os08g09590 LOC_Os08g09720 LOC_Os08g10070 LOC_Os08g10350 LOC_Os08g10410 LOC_Os08g13050 LOC_Os08g13430 LOC_Os08g14070 LOC_Os08g14810 LOC_Os08g15290 LOC_Os08g15296 LOC_Os08g16430 LOC_Os08g16640 LOC_Os08g16820 LOC_Os08g17520 LOC_Os08g17690 LOC_Os08g17810 LOC_Os08g18170 LOC_Os08g23740 LOC_Os08g24380 LOC_Os08g24670 LOC_Os08g27550
LOC_Os08g28060 LOC_Os08g28400 LOC_Os08g28880 LOC_Os08g29630 LOC_Os08g30080 LOC_Os08g31420 LOC_Os08g31569 LOC_Os08g31840 LOC_Os08g32170 LOC_Os08g32870 LOC_Os08g33200 LOC_Os08g37480 LOC_Os08g39170 LOC_Os08g40940 LOC_Os08g41250 LOC_Os08g41880 LOC_Os08g43000 LOC_Os08g43440 LOC_Os09g02320 LOC_Os09g05050 LOC_Os09g09260 LOC_Os09g09270 LOC_Os09g09830 LOC_Os09g11970 LOC_Os09g12840
LOC_Os09g14100 LOC_Os09g14580 LOC_Os09g14610 LOC_Os09g14900 LOC_Os09g14920 LOC_Os09g15020 LOC_Os09g15190 LOC_Os09g15389 LOC_Os09g15480 LOC_Os09g15560 LOC_Os09g16740 LOC_Os09g16995 LOC_Os09g17329 LOC_Os09g17490 LOC_Os09g19900 LOC_Os09g20700 LOC_Os09g21250 LOC_Os09g23270 LOC_Os09g23560 LOC_Os09g23710 LOC_Os09g25040 LOC_Os09g25640 LOC_Os09g25910 LOC_Os09g26190 LOC_Os09g29370
LOC_Os09g31260 LOC_Os09g31478 LOC_Os09g33810 LOC_Os09g33970 LOC_Os09g34010 LOC_Os09g36400 LOC_Os09g37110 LOC_Os09g37180 LOC_Os09g39160 LOC_Os09g39580 LOC_Os09g39710 LOC_Os10g01100 LOC_Os10g01330 LOC_Os10g01530 LOC_Os10g02644 LOC_Os10g03490 LOC_Os10g03760 LOC_Os10g04410 LOC_Os10g04580 LOC_Os10g04740 LOC_Os10g05490 LOC_Os10g06610 LOC_Os10g09080 LOC_Os10g11012 LOC_Os10g12160
LOC_Os10g13400 LOC_Os10g16890 LOC_Os10g17740 LOC_Os10g18460 LOC_Os10g21322 LOC_Os10g24020 LOC_Os10g24910 LOC_Os10g25040 LOC_Os10g25250 LOC_Os10g25420 LOC_Os10g25870 LOC_Os10g27340 LOC_Os10g28640 LOC_Os10g29110 LOC_Os10g29120 LOC_Os10g29590 LOC_Os10g30090 LOC_Os10g31250 LOC_Os10g31460 LOC_Os10g31790 LOC_Os10g31990 LOC_Os10g32040 LOC_Os10g32840 LOC_Os10g33210 LOC_Os10g34000
LOC_Os10g34020 LOC_Os10g35090 LOC_Os10g35880 LOC_Os10g36500 LOC_Os10g37630 LOC_Os10g38700 LOC_Os10g38820 LOC_Os10g38930 LOC_Os10g39020 LOC_Os10g39190 LOC_Os10g39470 LOC_Os10g39560 LOC_Os10g39770 LOC_Os10g40470 LOC_Os10g40490 LOC_Os10g40590 LOC_Os10g40740 LOC_Os10g41224 LOC_Os10g41230 LOC_Os10g41580 LOC_Os10g42550 LOC_Os10g42620 LOC_Os10g42900 LOC_Os11g01250 LOC_Os11g01370
LOC_Os11g02190 LOC_Os11g03210 LOC_Os11g03550 LOC_Os11g03880 LOC_Os11g04900 LOC_Os11g05030 LOC_Os11g05240 LOC_Os11g05830 LOC_Os11g05880 LOC_Os11g06600 LOC_Os11g07000 LOC_Os11g07190 LOC_Os11g07230 LOC_Os11g07670 LOC_Os11g08550 LOC_Os11g10180 LOC_Os11g10510 LOC_Os11g10940 LOC_Os11g11550 LOC_Os11g12050 LOC_Os11g13970 LOC_Os11g14390 LOC_Os11g15230 LOC_Os11g15300 LOC_Os11g15540
LOC_Os11g16280 LOC_Os11g16420 LOC_Os11g18450 LOC_Os11g19070 LOC_Os11g23930 LOC_Os11g24170 LOC_Os11g24500 LOC_Os11g27430 LOC_Os11g28530 LOC_Os11g29090 LOC_Os11g29350 LOC_Os11g29550 LOC_Os11g29710 LOC_Os11g29740 LOC_Os11g30770 LOC_Os11g30960 LOC_Os11g31110 LOC_Os11g32020 LOC_Os11g32030 LOC_Os11g32500 LOC_Os11g32700 LOC_Os11g33394 LOC_Os11g33410 LOC_Os11g34340 LOC_Os11g34350
LOC_Os11g34920 LOC_Os11g36400 LOC_Os11g37110 LOC_Os11g37120 LOC_Os11g37280 LOC_Os11g38040 LOC_Os11g38840 LOC_Os11g39030 LOC_Os11g39254 LOC_Os11g39260 LOC_Os11g39750 LOC_Os11g40930 LOC_Os11g41230 LOC_Os11g41590 LOC_Os11g41690 LOC_Os11g41875 LOC_Os11g43410 LOC_Os11g43480 LOC_Os11g43520 LOC_Os11g43950 LOC_Os11g44310 LOC_Os11g44440 LOC_Os11g44670 LOC_Os11g44680 LOC_Os11g44800
LOC_Os11g45130 LOC_Os11g45820 LOC_Os11g45940 LOC_Os11g45970 LOC_Os11g46970 LOC_Os11g47630 LOC_Os11g47944 LOC_Os12g01690 LOC_Os12g02130 LOC_Os12g02340 LOC_Os12g02940 LOC_Os12g03700 LOC_Os12g04290 LOC_Os12g04710 LOC_Os12g05151 LOC_Os12g05570 LOC_Os12g06100 LOC_Os12g06180 LOC_Os12g06440 LOC_Os12g07290 LOC_Os12g07540 LOC_Os12g07610 LOC_Os12g07670 LOC_Os12g07790 LOC_Os12g07820
LOC_Os12g07830 LOC_Os12g08410 LOC_Os12g09240 LOC_Os12g10510 LOC_Os12g10660 LOC_Os12g12310 LOC_Os12g13010 LOC_Os12g13230 LOC_Os12g13700 LOC_Os12g13840 LOC_Os12g14670 LOC_Os12g16390 LOC_Os12g16540 LOC_Os12g17940 LOC_Os12g18950 LOC_Os12g23280 LOC_Os12g24730 LOC_Os12g27480 LOC_Os12g28970 LOC_Os12g29000 LOC_Os12g29650 LOC_Os12g29700 LOC_Os12g30040 LOC_Os12g30480 LOC_Os12g31490
LOC_Os12g31790 LOC_Os12g31800 LOC_Os12g32250 LOC_Os12g32660 LOC_Os12g32710 LOC_Os12g32790 LOC_Os12g32880 LOC_Os12g32992 LOC_Os12g34920 LOC_Os12g37510 LOC_Os12g37600 LOC_Os12g37770 LOC_Os12g38210 LOC_Os12g39230 LOC_Os12g39320 LOC_Os12g39330 LOC_Os12g39630 LOC_Os12g39660 LOC_Os12g39880 LOC_Os12g40010 LOC_Os12g40180 LOC_Os12g40300 LOC_Os12g40419 LOC_Os12g40970 LOC_Os12g41090
LOC_Os12g41110 LOC_Os12g42064 LOC_Os12g42090 LOC_Os12g42140 LOC_Os12g43150 LOC_Os12g43550 LOC_Os12g43990 LOC_Os12g44060 LOC_Os12g44190 LOC_Os12g44260
